Organism: Desulfosporosinus acididurans. Proteins placed by automatic annotation (unreviewed entries).

Member: D-alanine--D-alanine ligase (EC 6.3.2.4). Genes: ddl (DEAC_c01060, A0A0J1FWM4)
  2 D-alanine + ATP = D-alanyl-D-alanine + ADP + phosphate + H(+) [RHEA:11224]
Member: UDP-N-acetylmuramate dehydrogenase (EC 1.3.1.98). Genes: murB (DEAC_c29520, A0A0J1FND7)
  UDP-N-acetyl-alpha-D-muramate + NADP(+) = UDP-N-acetyl-3-O-(1-carboxyvinyl)-alpha-D-glucosamine + NADPH + H(+) [RHEA:12248]
Member: glutamate racemase (EC 5.1.1.3). Genes: yrpC (DEAC_c38690, A0A0J1IHS4), murI (DEAC_c37650, A0A0J1II18)
  L-glutamate = D-glutamate [RHEA:12813]
Member: UDP-N-acetylmuramoyl-L-alanine--D-glutamate ligase (EC 6.3.2.9). Genes: murD_1 (DEAC_c29560, A0A0J1FNA1)
  UDP-N-acetyl-alpha-D-muramoyl-L-alanine + D-glutamate + ATP = UDP-N-acetyl-alpha-D-muramoyl-L-alanyl-D-glutamate + ADP + phosphate + H(+) [RHEA:16429]
Member: UDP-N-acetylglucosamine 1-carboxyvinyltransferase (EC 2.5.1.7). Genes: murA1 (DEAC_c29510, A0A0J1FN96), murAA (DEAC_c09840, A0A0J1FUE2)
  phosphoenolpyruvate + UDP-N-acetyl-alpha-D-glucosamine = UDP-N-acetyl-3-O-(1-carboxyvinyl)-alpha-D-glucosamine + phosphate [RHEA:18681]
Member: UDP-N-acetylmuramate--L-alanine ligase (EC 6.3.2.8). Genes: murC (DEAC_c07550, A0A0J1FW82)
  UDP-N-acetyl-alpha-D-muramate + L-alanine + ATP = UDP-N-acetyl-alpha-D-muramoyl-L-alanine + ADP + phosphate + H(+) [RHEA:23372]
Member: UDP-N-acetylmuramoyl-L-alanyl-D-glutamate--2,6-diaminopimelate ligase (EC 6.3.2.13). Genes: murE (DEAC_c29590, A0A0J1FNT1)
  UDP-N-acetyl-alpha-D-muramoyl-L-alanyl-D-glutamate + meso-2,6-diaminopimelate + ATP = UDP-N-acetyl-alpha-D-muramoyl-L-alanyl-gamma-D-glutamyl-meso-2,6-diaminopimelate + ADP + phosphate + H(+) [RHEA:23676]
Member: peptidoglycan glycosyltransferase (EC 2.4.99.28). Genes: ponA_1 (DEAC_c32690, A0A0J1FNL5), mrdB (DEAC_c21820, A0A0J1FT49), ponA_2 (DEAC_c42570, A0A0J1IGI5), pbpF (DEAC_c24930, A0A0J1IKY7)
  [GlcNAc-(1->4)-Mur2Ac(oyl-L-Ala-gamma-D-Glu-L-Lys-D-Ala-D-Ala)](n)-di-trans,octa-cis-undecaprenyl diphosphate + beta-D-GlcNAc-(1->4)-Mur2Ac(oyl-L-Ala-gamma-D-Glu-L-Lys-D-Ala-D-Ala)-di-trans,octa-cis-undecaprenyl diphosphate = [GlcNAc-(1->4)-Mur2Ac(oyl-L-Ala-gamma-D-Glu-L-Lys-D-Ala-D-Ala)](n+1)-di-trans,octa-cis-undecaprenyl diphosphate + di-trans,octa-cis-undecaprenyl diphosphate + H(+) [RHEA:23708]
Member: UDP-N-acetylmuramoyl-tripeptide--D-alanyl-D-alanine ligase (EC 6.3.2.10). Genes: murF (DEAC_c29580, A0A0J1IJZ8)
  D-alanyl-D-alanine + UDP-N-acetyl-alpha-D-muramoyl-L-alanyl-gamma-D-glutamyl-meso-2,6-diaminopimelate + ATP = UDP-N-acetyl-alpha-D-muramoyl-L-alanyl-gamma-D-glutamyl-meso-2,6-diaminopimeloyl-D-alanyl-D-alanine + ADP + phosphate + H(+) [RHEA:28374]
Member: phospho-N-acetylmuramoyl-pentapeptide-transferase (EC 2.7.8.13). Genes: mraY (DEAC_c29570, A0A0J1FNE1)
  UDP-N-acetyl-alpha-D-muramoyl-L-alanyl-gamma-D-glutamyl-meso-2,6-diaminopimeloyl-D-alanyl-D-alanine + di-trans,octa-cis-undecaprenyl phosphate = di-trans,octa-cis-undecaprenyl diphospho-N-acetyl-alpha-D-muramoyl-L-alanyl-D-glutamyl-meso-2,6-diaminopimeloyl-D-alanyl-D-alanine + UMP [RHEA:28386]
Member: undecaprenyldiphospho-muramoylpentapeptide beta-N-acetylglucosaminyltransferase (EC 2.4.1.227). Genes: murG (DEAC_c29540, A0A0J1FNS5)
  di-trans,octa-cis-undecaprenyl diphospho-N-acetyl-alpha-D-muramoyl-L-alanyl-D-glutamyl-meso-2,6-diaminopimeloyl-D-alanyl-D-alanine + UDP-N-acetyl-alpha-D-glucosamine = di-trans,octa-cis-undecaprenyl diphospho-[N-acetyl-alpha-D-glucosaminyl-(1->4)]-N-acetyl-alpha-D-muramoyl-L-alanyl-D-glutamyl-meso-2,6-diaminopimeloyl-D-alanyl-D-alanine + UDP + H(+) [RHEA:31227]
Member: lipid II isoglutaminyl synthase (glutamine-hydrolyzing) (EC 6.3.5.13); glutaminase (EC 3.5.1.2). Genes: cobQ_2 (DEAC_c30670, A0A0J1FNQ6)
  beta-D-GlcNAc-(1->4)-Mur2Ac(oyl-L-Ala-gamma-D-Glu-L-Lys-D-Ala-D-Ala)-di-trans,octa-cis-undecaprenyl diphosphate + L-glutamine + ATP + H2O = beta-D-GlcNAc-(1->4)-Mur2Ac(oyl-L-Ala-D-isoglutaminyl-L-Lys-D-Ala-D-Ala)-di-trans,octa-cis-undecaprenyl diphosphate + L-glutamate + ADP + phosphate + H(+) [RHEA:57928]
  L-glutamine + H2O = L-glutamate + NH4(+) [RHEA:15889]
Member: lipid II isoglutaminyl synthase (glutamine-hydrolyzing) (EC 6.3.5.13). Genes: murD_2 (DEAC_c30660, A0A0J1FNM9)
  beta-D-GlcNAc-(1->4)-Mur2Ac(oyl-L-Ala-gamma-D-Glu-L-Lys-D-Ala-D-Ala)-di-trans,octa-cis-undecaprenyl diphosphate + L-glutamine + ATP + H2O = beta-D-GlcNAc-(1->4)-Mur2Ac(oyl-L-Ala-D-isoglutaminyl-L-Lys-D-Ala-D-Ala)-di-trans,octa-cis-undecaprenyl diphosphate + L-glutamate + ADP + phosphate + H(+) [RHEA:57928]
  beta-D-GlcNAc-(1->4)-Mur2Ac(oyl-L-Ala-gamma-D-Glu-L-Lys-D-Ala-D-Ala)-di-trans,octa-cis-undecaprenyl diphosphate + ATP = beta-D-GlcNAc-(1->4)-Mur2Ac(oyl-L-Ala-gamma-D-O-P-Glu-L-Lys-D-Ala-D-Ala)-di-trans,octa-cis-undecaprenyl diphosphate + ADP [RHEA:59488]
  beta-D-GlcNAc-(1->4)-Mur2Ac(oyl-L-Ala-gamma-D-O-P-Glu-L-Lys-D-Ala-D-Ala)-di-trans,octa-cis-undecaprenyl diphosphate + NH4(+) = beta-D-GlcNAc-(1->4)-Mur2Ac(oyl-L-Ala-D-isoglutaminyl-L-Lys-D-Ala-D-Ala)-di-trans,octa-cis-undecaprenyl diphosphate + phosphate + H(+) [RHEA:57932]
Other members. Genes: pbpD (DEAC_c39120, A0A0J1FL53), dacB (DEAC_c34230, A0A0J1FMQ7), ykuD_2 (DEAC_c26070, A0A0J1FPQ7), dacF_3 (DEAC_c16210, A0A0J1FSE9), ykuD_1 (DEAC_c11190, A0A0J1FUP5), dacF_2 (DEAC_c01220, A0A0J1FXH2), amj (DEAC_c36080, A0A0J1II82)

Pathway: peptidoglycan biosynthesis (cell wall biogenesis) in Desulfosporosinus acididurans.
